Thiamine diphosphate biosynthesis in Marinobacter confluentis

Class: Cofactor biosynthesis. Proteins placed by automatic annotation (unreviewed entries).

Sub-pathway: thiamine phosphate from 4-amino-2-methyl-5-diphosphomethylpyrimidine and 4-methyl-5-(2-phosphoethyl)-thiazole
Step 1 of 1: thiamine phosphate synthase (EC 2.5.1.3). Genes: thiE (E5Q11_16185, A0A4Z1B9S7)
  4-methyl-5-(2-phosphooxyethyl)-thiazole + 4-amino-2-methyl-5-(diphosphooxymethyl)pyrimidine + H(+) = thiamine phosphate + diphosphate [RHEA:22328]
  2-[(2R,5Z)-2-carboxy-4-methylthiazol-5(2H)-ylidene]ethyl phosphate + 4-amino-2-methyl-5-(diphosphooxymethyl)pyrimidine + 2 H(+) = thiamine phosphate + CO2 + diphosphate [RHEA:47844]
  2-(2-carboxy-4-methylthiazol-5-yl)ethyl phosphate + 4-amino-2-methyl-5-(diphosphooxymethyl)pyrimidine + 2 H(+) = thiamine phosphate + CO2 + diphosphate [RHEA:47848]

Sub-pathway: thiamine diphosphate from thiamine phosphate
Step 1 of 1: thiamine-phosphate kinase (EC 2.7.4.16). Genes: thiL (E5Q11_14955, A0A4Z1BN78)
  thiamine phosphate + ATP = thiamine diphosphate + ADP [RHEA:15913]

Not placed at a step:
Member: phosphomethylpyrimidine synthase (EC 4.1.99.17). Genes: thiC (E5Q11_15185, A0A4Z1CEU4)
  5-amino-1-(5-phospho-beta-D-ribosyl)imidazole + S-adenosyl-L-methionine = 4-amino-2-methyl-5-(phosphooxymethyl)pyrimidine + CO + 5'-deoxyadenosine + formate + L-methionine + 3 H(+) [RHEA:24840]
Member: thiazole synthase (EC 2.8.1.10). Genes: thiG (E5Q11_13175, A0A4Z1C141)
  [ThiS sulfur-carrier protein]-C-terminal-Gly-aminoethanethioate + 2-iminoacetate + 1-deoxy-D-xylulose 5-phosphate = [ThiS sulfur-carrier protein]-C-terminal Gly-Gly + 2-[(2R,5Z)-2-carboxy-4-methylthiazol-5(2H)-ylidene]ethyl phosphate + 2 H2O + H(+) [RHEA:26297]
Member: aminopyrimidine aminohydrolase (EC 3.5.99.2). Genes: tenA (E5Q11_08200, A0A4Z1BDB3)
  4-amino-5-aminomethyl-2-methylpyrimidine + H2O = 4-amino-5-hydroxymethyl-2-methylpyrimidine + NH4(+) [RHEA:31799]
  thiamine + H2O = 5-(2-hydroxyethyl)-4-methylthiazole + 4-amino-5-hydroxymethyl-2-methylpyrimidine + H(+) [RHEA:17509]
Other members. Genes: E5Q11_16190 (A0A4Z1BM81)
